Organism: Treponema saccharophilum DSM 2985. Proteins placed by automatic annotation (unreviewed entries).

Sub-pathway: formate from pyruvate
Step 1 of 1: formate C-acetyltransferase (EC 2.3.1.54). Genes: TresaDRAFT_0813 (H7EMS4)
  formate + acetyl-CoA = pyruvate + CoA [RHEA:11844]

Pathway: pyruvate fermentation (fermentation) in Treponema saccharophilum DSM 2985.
